D-ribose degradation in Glutamicibacter soli

Class: Carbohydrate metabolism. Proteins placed by automatic annotation (unreviewed entries).

Sub-pathway: D-ribose 5-phosphate from beta-D-ribopyranose
Step 2 of 2: ribokinase (EC 2.7.1.15). Genes: rbsK (C1H84_07015, A0A365YHV0)
  D-ribose + ATP = D-ribose 5-phosphate + ADP + H(+) [RHEA:13697]
